Carbohydrate-active enzymes of one genome, by CAZy family (locus or protein name [GenBank protein]).
Glycoside Hydrolases (GH) in 157 proteins; GlycosylTransferases (GT) in 35 proteins; Polysaccharide Lyases (PL) in 14 proteins; Carbohydrate Esterases (CE) in 18 proteins; Carbohydrate-Binding Modules (CBM) in 26 proteins

GH2
  LS482_18975 [UGU15751.1]
  LS482_02025 [UGU16659.1]
  LS482_19620 [UGU15875.1]
  LS482_21270 [UGU16195.1]
  LS482_07335 [UGU17681.1]
  LS482_18490 [UGU15658.1]
  LS482_18440 [UGU15648.1]
  LS482_19575 [UGU15866.1]
  LS482_18520 (fragment) [UGU15664.1]
  LS482_19800 [UGU15911.1]
  LS482_19085 [UGU15773.1]
  LS482_03850 [UGU17010.1]
  LS482_18965 [UGU15749.1]
  LS482_07350 [UGU17684.1]
  LS482_18585 [UGU15676.1]
  LS482_02945 [UGU16836.1]
GH2+CBMnc+CBM97
  LS482_19080 [UGU15772.1]
GH3
  LS482_07360 [UGU17686.1]
  LS482_06245 [UGU17470.1]
  LS482_03285 [UGU16903.1]
  LS482_07470 [UGU17707.1]
  LS482_03120 (BglX) [UGU16870.1]
GH5
  LS482_14570 [UGU14912.1]
  LS482_07300 [UGU17674.1]
  LS482_18740 [UGU15705.1]
GH10
  LS482_12485 [UGU14514.1]
  LS482_07405 [UGU17695.1]
  LS482_07395 [UGU17693.1]
  LS482_19580 [UGU15867.1]
GH12
  LS482_21260 [UGU16193.1]
GH13
  LS482_13850 [UGU14776.1]
  LS482_04205 [UGU17076.1]
  LS482_13810 [UGU14768.1]
  LS482_13855 [UGU14777.1]
GH15
  LS482_11410 [UGU14318.1]
GH16
  LS482_09875 [UGU18175.1]
  LS482_02960 [UGU16839.1]
  LS482_18600 [UGU15679.1]
GH16+GH154
  LS482_16315 [UGU15238.1]
GH18
  LS482_12370 [UGU14491.1]
GH18+GH18+CBM5
  LS482_18940 [UGU15744.1]
GH19
  LS482_13920 [UGU14789.1]
GH20
  LS482_12870 [UGU14588.1]
  LS482_11420 [UGU14320.1]
GH23
  LS482_18050 [UGU15571.1]
GH23+CBM50+CBM50
  LS482_09185 [UGU18042.1]
GH25
  LS482_13990 [UGU14803.1]
GH26
  LS482_08390 [UGU17886.1]
  LS482_09955 [UGU18191.1]
GH28
  LS482_09895 [UGU18179.1]
  LS482_16490 [UGU15271.1]
  LS482_11890 [UGU14406.1]
  LS482_09130 [UGU18031.1]
GH29
  LS482_21110 [UGU16164.1]
  LS482_06255 [UGU17472.1]
  LS482_07330 [UGU17680.1]
  LS482_01725 [UGU16601.1]
  LS482_02020 [UGU16658.1]
  LS482_06250 [UGU17471.1]
GH30
  LS482_18495 [UGU15659.1]
GH31
  LS482_09980 [UGU18195.1]
  LS482_07265 [UGU17667.1]
  LS482_21255 [UGU16192.1]
GH32
  LS482_14635 [UGU14925.1]
GH33
  LS482_11910 [UGU14410.1]
  LS482_05965 [UGU17416.1]
  LS482_05940 [UGU17411.1]
  LS482_19065 [UGU15769.1]
GH43
  LS482_00725 [UGU16407.1]
  LS482_18590 [UGU15677.1]
  LS482_18735 [UGU15704.1]
  LS482_08885 [UGU17983.1]
  LS482_18725 [UGU15702.1]
  LS482_18475 [UGU15655.1]
  LS482_00735 [UGU16408.1]
  LS482_12500 [UGU14516.1]
  LS482_18730 [UGU15703.1]
  LS482_18720 [UGU15701.1]
  LS482_10910 [UGU14223.1]
GH43+CBM6
  LS482_07445 [UGU17703.1]
GH43+CBM91
  LS482_02100 [UGU16673.1]
  LS482_07305 [UGU17675.1]
  LS482_07455 [UGU17705.1]
  LS482_18580 [UGU15675.1]
  LS482_07390 [UGU17692.1]
GH43+GH143
  LS482_19035 [UGU15763.1]
GH43+GH43
  LS482_18485 [UGU15657.1]
GH51
  LS482_00730 [UGU18330.1]
  LS482_20475 [UGU16041.1]
  LS482_20425 [UGU16031.1]
GH64+GH16+CBM6
  LS482_18935 [UGU15743.1]
GH65
  LS482_13845 [UGU14775.1]
GH67
  LS482_18480 [UGU15656.1]
GH73+CBM50
  LS482_02720 [UGU16793.1]
GH74+CBM88
  LS482_07290 [UGU17672.1]
GH76
  LS482_14525 [UGU14903.1]
GH78
  LS482_18960 [UGU15748.1]
  LS482_16675 [UGU15307.1]
  LS482_19040 [UGU15764.1]
  LS482_19060 [UGU15768.1]
GH88
  LS482_16325 [UGU15240.1]
  LS482_10135 [UGU18224.1]
  LS482_19990 [UGU15946.1]
  LS482_09930 [UGU18186.1]
GH92
  LS482_05815 [UGU17386.1]
  LS482_18680 [UGU18405.1]
  LS482_18455 [UGU15651.1]
  LS482_14535 [UGU14905.1]
  LS482_10940 [UGU18368.1]
  LS482_04900 [UGU17209.1]
  LS482_10935 [UGU14228.1]
  LS482_04920 [UGU17213.1]
  LS482_05780 [UGU18351.1]
GH95
  LS482_19050 [UGU15766.1]
  LS482_07440 [UGU17702.1]
  LS482_01720 [UGU16600.1]
GH97
  LS482_07310 [UGU17676.1]
  LS482_07450 [UGU17704.1]
  LS482_00700 [UGU16402.1]
  LS482_02940 [UGU16835.1]
  LS482_09885 (fragment) [UGU18177.1]
  LS482_21265 [UGU16194.1]
GH105
  LS482_06065 [UGU17436.1]
  LS482_10015 [UGU18200.1]
  LS482_01615 [UGU16579.1]
  LS482_02105 [UGU16674.1]
GH106
  LS482_09995 [UGU18198.1]
  LS482_18980 [UGU15752.1]
GH109
  LS482_11600 [UGU14352.1]
GH115
  LS482_18595 [UGU15678.1]
  LS482_12490 [UGU14515.1]
GH117
  LS482_10035 [UGU18204.1]
GH125
  LS482_14530 [UGU14904.1]
GH127
  LS482_18995 [UGU15755.1]
GH130
  LS482_05805 [UGU17384.1]
  LS482_09965 [UGU18363.1]
  LS482_13315 [UGU14675.1]
GH137
  LS482_18970 [UGU15750.1]
GH138
  LS482_19075 [UGU15771.1]
GH139
  LS482_18985 [UGU15753.1]
GH140
  LS482_19030 [UGU15762.1]
GH141
  LS482_18945 [UGU15745.1]
GH142
  LS482_19055 [UGU15767.1]
GH144
  LS482_03140 [UGU16874.1]
GH146
  LS482_07475 [UGU17708.1]
  LS482_14455 [UGU14889.1]
  LS482_20470 [UGU16040.1]
GH163
  LS482_11715 [UGU14375.1]
GH171
  LS482_14145 [UGU14832.1]
GH177
  LS482_02615 [UGU16774.1]
GH191
  LS482_20385 [UGU16023.1]
GHnc
  LS482_02935 [UGU16834.1]
  LS482_01170 [UGU16491.1]
GT2
  LS482_04560 [UGU17144.1]
  LS482_12615 [UGU14537.1]
  LS482_02425 [UGU16736.1]
  LS482_07860 [UGU17782.1]
  LS482_11705 [UGU14373.1]
  LS482_02415 [UGU16734.1]
  LS482_09070 [UGU18019.1]
  LS482_18005 [UGU15562.1]
  LS482_00485 [UGU16360.1]
  LS482_21530 [UGU16244.1]
  LS482_19120 [UGU18407.1]
  LS482_01180 [UGU16493.1]
GT4
  LS482_03280 (BshA) [UGU16902.1]
  LS482_08915 [UGU17989.1]
  LS482_11765 [UGU14385.1]
  LS482_13310 [UGU14674.1]
  LS482_08930 [UGU17992.1]
  LS482_08910 [UGU17988.1]
  LS482_11725 [UGU14377.1]
GT5
  LS482_10560 (fragment) [UGU18307.1]
GT9
  LS482_08160 [UGU17842.1]
GT19
  LS482_04795 (LpxB) [UGU17191.1]
GT20
  LS482_11405 [UGU14317.1]
GT28
  LS482_14405 (MurG) [UGU14880.1]
GT30
  LS482_07840 [UGU17779.1]
GT51
  LS482_06960 (PbpC) [UGU17607.1]
  LS482_03270 [UGU16900.1]
  LS482_09305 (MtgA) [UGU18064.1]
  LS482_10520 [UGU18299.1]
GT119
  LS482_04775 (RodA) [UGU17187.1]
  LS482_14400 [UGU14879.1]
GT121
  LS482_08920 [UGU17990.1]
GTnc
  LS482_00565 [UGU18421.1]
  LS482_14790 [UGU14955.1]
  LS482_02155 [UGU16684.1]
PL1
  LS482_19010 [UGU15758.1]
  LS482_19015 [UGU15759.1]
  LS482_11875 [UGU14403.1]
  LS482_18990 [UGU15754.1]
  LS482_11885 [UGU14405.1]
PL1+CBM3+CBM3
  LS482_10000 [UGU18199.1]
PL8+CBM96+CBM96
  LS482_10110 [UGU18219.1]
PL9
  LS482_21315 [UGU16204.1]
PL12
  LS482_10105 [UGU18218.1]
PL26
  LS482_01605 [UGU16577.1]
PL35
  LS482_19995 [UGU15947.1]
  LS482_20020 [UGU15952.1]
PL40
  LS482_09890 [UGU18178.1]
PL42
  LS482_16320 [UGU15239.1]
CE2
  LS482_08405 [UGU17889.1]
CE4
  LS482_19150 [UGU15785.1]
CE6
  LS482_07460 [UGU17706.1]
CE8
  LS482_11880 [UGU14404.1]
  LS482_16485 [UGU15270.1]
  LS482_11905 [UGU14409.1]
CE9
  LS482_06560 (NagA) [UGU17530.1]
CE11
  LS482_16905 [UGU15352.1]
CE12
  LS482_02095 [UGU18335.1]
  LS482_18435 [UGU15647.1]
  LS482_11895 [UGU14407.1]
CE12+CE12
  LS482_05990 [UGU17421.1]
CE14
  LS482_14995 (Bshb1) [UGU14989.1]
CE19
  LS482_19045 [UGU15765.1]
CE20
  LS482_07295 [UGU17673.1]
  LS482_19980 [UGU15944.1]
  LS482_10025 [UGU18202.1]
  LS482_05345 [UGU17296.1]
CBM13
  LS482_14590 [UGU14916.1]
CBM32
  LS482_01980 [UGU16650.1]
  LS482_10115 [UGU18220.1]
CBM32+GH29
  LS482_07315 [UGU17677.1]
CBM50
  LS482_18360 [UGU15632.1]
  LS482_00060 [UGU16277.1]
CBM50+CBM50+CBM50+CBM50
  LS482_15225 [UGU15030.1]
CBM62
  LS482_09915 [UGU18183.1]
CBM108
  LS482_09925 [UGU18185.1]
CBMnc
  LS482_05800 [UGU17383.1]
  LS482_17095 [UGU15385.1]

The entry described above is Sinomicrobium kalidii HD2P242.